Pathway: Two-component system - Neorhizobium petrolearium
KEGG pathway npm02020
Organism: Neorhizobium petrolearium (Prokaryotes > Bacteria > Alphaproteobacteria > Neorhizobium)
Genes are placed on KEGG's reference pathway by orthology. The organism may not use every step.
Only part of this genome's gene assignments is listed here.
Class: Environmental Information Processing > Signal transduction

Interactions and regulation (reference wiring, genes placed by orthology)
- Key: -> activation, -| inhibition, => induced expression, =| repressed expression, --- binding, -+- dissociation, ..> indirect effect, -/- lost interaction, ... state change.
- Orthophosphate is linked to phoR (relation type not given)
- phoR -> phoB/QEO92_06960 [phoB]/QEO92_07505 [phoB] (phosphorylation)
- phoB/QEO92_06960 [phoB]/QEO92_07505 [phoB] => QEO92_25500 [ALP]
- Potassium cation is linked to QEO92_12435 [envZ] (relation type not given)
- QEO92_12435 [envZ] -> QEO92_10905 [ompR]/QEO92_12430 [ompR]/QEO92_18460 [ompR] (phosphorylation)
- L-Noradrenaline/L-Adrenaline -> QEO92_28860 [qseC]
- QEO92_28860 [qseC] -> QEO92_28865 [qseB] (phosphorylation)
- QEO92_28865 [qseB] => QEO92_01500 [fliC]/QEO92_01505 [fliC]; motA
- Potassium cation -> QEO92_01850 [kdpD]
- QEO92_01850 [kdpD] -> QEO92_01855 [kdpE] (phosphorylation)
- QEO92_01855 [kdpE] => kdpA; kdpB; QEO92_07870 [kdpC]
- QEO92_25350 [tctE] -> QEO92_25345 [tctD] (phosphorylation)
- QEO92_25345 [tctD] => QEO92_15535 [tctA]/QEO92_29920 [tctA]; QEO92_25325 [tctB]
- Nitrogen is linked to QEO92_08825 [glnL] and QEO92_08835 [ntrY] (relation type not given)
- QEO92_08835 [ntrY] -> QEO92_08840 [ntrX] (phosphorylation)
- QEO92_08825 [glnL] -> ntrC (phosphorylation)
- ntrC => glnA group (glnA, QEO92_01675 [glnA], QEO92_01825 [glnA], QEO92_04395 [glnA], QEO92_11425 [glnA], QEO92_15600 [glnA])
- Succinate/(S)-Malate/L-Aspartate is linked to QEO92_17835 [dctB] (relation type not given)
- QEO92_17835 [dctB] -> QEO92_17830 [dctD] (phosphorylation)
- L-Noradrenaline/L-Adrenaline is linked to QEO92_28860 [qseC] (relation type not given)
- QEO92_23750 [chvG] -> QEO92_23755 [chvI] (phosphorylation)
- the complex of QEO92_01295 [cheA]/QEO92_25155 [cheA] + QEO92_01280 [mcp]/QEO92_18030 [mcp] -> cheY1 group (cheY1, QEO92_01315 [cheY], QEO92_15930 [cheY], QEO92_25160 [cheY]); cheB/QEO92_25120 [cheB]/QEO92_31035 [cheBR] (phosphorylation)
- cheB/QEO92_25120 [cheB]/QEO92_31035 [cheBR] -| QEO92_01280 [mcp]/QEO92_18030 [mcp] (demethylation)
- cheR/QEO92_25125 [cheR]/QEO92_31035 [cheBR] -> QEO92_01280 [mcp]/QEO92_18030 [mcp] (methylation)
- QEO92_03930 [divJ] -> QEO92_06680 [pleD]; QEO92_06675 [divK] (phosphorylation)
- QEO92_06675 [divK] -> QEO92_04255 [pleC]/QEO92_09045 [pleC]
- QEO92_06675 [divK] -| QEO92_09380 [cckA] (indirect effect)
- QEO92_04255 [pleC]/QEO92_09045 [pleC] -> QEO92_06680 [pleD] (phosphorylation)
- QEO92_06680 [pleD] is linked to 3',5'-Cyclic diGMP (relation type not given)
- Oxygen is linked to QEO92_11495 [fixL] (relation type not given)
- QEO92_11495 [fixL] -> fixJ (phosphorylation)
- QEO92_23860 [regB] -> QEO92_23855 [regA] (phosphorylation)
- QEO92_23855 [regA] => QEO92_14125 [CYC]/QEO92_19130 [CYC]/QEO92_25635 [CYC]; petA; QEO92_12570 [CYTB]; QEO92_12565 [CYC1]; ccoN; ccoO; QEO92_24695 [ccoQ]; ccoP; QEO92_24760 [cydA]/QEO92_31745 [cydA]; cydB; cydX

Genes
- ccoN (QEO92_24705): cytochrome-c oxidase, cbb3-type subunit I [K00404; EC 7.1.1.9]
- ccoO (QEO92_24700): cytochrome-c oxidase, cbb3-type subunit II [K00405]
- ccoP (QEO92_24690): cytochrome-c oxidase, cbb3-type subunit III [K00406]
- QEO92_24695: CcoQ/FixQ family Cbb3-type cytochrome c oxidase assembly chaperone [K00407]
- petA (QEO92_12575): ubiquinol-cytochrome c reductase iron-sulfur subunit [K00411; EC 7.1.1.8]
- QEO92_12570: cytochrome b N-terminal domain-containing protein [K00412]
- QEO92_12565: cytochrome c1 [K00413]
- cydX (QEO92_24770): cytochrome bd-I oxidase subunit CydX [K00424; EC 7.1.1.7]
- QEO92_24760: cytochrome ubiquinol oxidase subunit I [K00425; EC 7.1.1.7]
- QEO92_31745: cytochrome ubiquinol oxidase subunit I [K00425; EC 7.1.1.7]
- cydB (QEO92_24765): cytochrome d ubiquinol oxidase subunit II [K00426; EC 7.1.1.7]
- cydB (QEO92_31740): cytochrome d ubiquinol oxidase subunit II [K00426; EC 7.1.1.7]
- cheR (QEO92_01305): protein-glutamate O-methyltransferase CheR [K00575; EC 2.1.1.80]
- QEO92_25125: CheR family methyltransferase [K00575; EC 2.1.1.80]
- QEO92_01045: acetyl-CoA C-acetyltransferase [K00626; EC 2.3.1.9]
- QEO92_21940: acetyl-CoA C-acetyltransferase [K00626; EC 2.3.1.9]
- QEO92_22100: acetyl-CoA acetyltransferase [K00626; EC 2.3.1.9]
- QEO92_00155: [protein-PII] uridylyltransferase [K00990; EC 2.7.7.59]
- QEO92_25500: alkaline phosphatase [K01077; EC 3.1.3.1]
- QEO92_25005: alkaline phosphatase D family protein [K01113; EC 3.1.3.1]
- QEO92_25315: glutaminase [K01425; EC 3.5.1.2]
- kdpA (QEO92_07865): potassium-transporting ATPase potassium-binding subunit [K01546]
- kdpB (QEO92_07860): potassium-transporting ATPase subunit KdpB [K01547; EC 7.2.2.6]
- QEO92_07870: potassium-transporting ATPase subunit C [K01548]
- QEO92_10035: hypothetical protein [K01644; EC 4.1.3.34]
- QEO92_23420: CoA ester lyase [K01644; EC 4.1.3.34]
- QEO92_01675: glutamine synthetase family protein [K01915; EC 6.3.1.2]
- QEO92_01825: glutamine synthetase family protein [K01915; EC 6.3.1.2]
- QEO92_04395: glutamine synthetase family protein [K01915; EC 6.3.1.2]
- glnA (QEO92_09765): type I glutamate--ammonia ligase [K01915; EC 6.3.1.2]
- QEO92_11425: glutamine synthetase family protein [K01915; EC 6.3.1.2]
- QEO92_15600: glutamine synthetase beta-grasp domain-containing protein [K01915; EC 6.3.1.2]
- QEO92_05630: polysaccharide export protein [K01991]
- QEO92_05465: COX15/CtaA family protein [K02259; EC 1.17.99.9]
- cpaB (QEO92_26040): pilus assembly protein CpaB [K02279]
- QEO92_26060: CpaF family protein [K02283; EC 7.4.2.8]
- dnaA (QEO92_00005): chromosomal replication initiator protein [K02313]
- QEO92_01500: flagellin [K02406]
- QEO92_01505: flagellin [K02406]
- QEO92_06680: PleD family two-component system response regulator [K02488; EC 2.7.7.65]
- motA (QEO92_01370): chemotaxis protein MotA [K02556]
- QEO92_20460: Flp family type IVb pilin [K02651]
- QEO92_01280: globin-coupled sensor protein [K03406]
- QEO92_18030: methyl-accepting chemotaxis protein [K03406]
- QEO92_01295: chemotaxis protein CheA [K03407; EC 2.7.13.3]
- QEO92_25155: chemotaxis protein CheA [K03407; EC 2.7.13.3]
- cheB (QEO92_01310): protein-glutamate O-methylesterase CheB [K03412; EC 3.1.1.61, 3.5.1.44]
- QEO92_25120: chemotaxis response regulator protein-glutamate methylesterase [K03412; EC 3.1.1.61, 3.5.1.44]
- cheY1 (QEO92_01290): chemotaxis response regulator CheY1 [K03413]
- QEO92_01315: response regulator [K03413]
- QEO92_15930: response regulator [K03413]
- QEO92_25160: response regulator [K03413]
- QEO92_04230: Do family serine endopeptidase [K04771; EC 3.4.21.107]
- QEO92_09655: DegQ family serine endoprotease [K04771; EC 3.4.21.107]
- QEO92_10885: Do family serine endopeptidase [K04771; EC 3.4.21.107]
- QEO92_19230: triphosphoribosyl-dephospho-CoA synthase [K05966; EC 2.4.2.52]
- uraH (QEO92_13165): hydroxyisourate hydrolase [K07127; EC 3.5.2.17]
- msrP (QEO92_07375): methionine sulfoxide reductase catalytic subunit [K07147; EC 1.8.-.-]
- phoR (QEO92_00545): phosphate regulon sensor histidine kinase PhoR [K07636; EC 2.7.13.3]
- QEO92_12435: ATP-binding protein [K07638; EC 2.7.13.3]
- QEO92_28860: sensor histidine kinase N-terminal domain-containing protein [K07645; EC 2.7.13.3]
- QEO92_01850: sensor histidine kinase KdpD [K07646; EC 2.7.13.3]
- QEO92_25350: sensor histidine kinase [K07649; EC 2.7.13.3]
- phoB (QEO92_06955): phosphate regulon transcriptional regulator PhoB [K07657]
- QEO92_06960: winged helix-turn-helix domain-containing protein [K07657]
- QEO92_07505: winged helix-turn-helix domain-containing protein [K07657]
- QEO92_10905: winged helix-turn-helix domain-containing protein [K07659]
- QEO92_12430: response regulator transcription factor [K07659]
- QEO92_18460: response regulator [K07659]
- QEO92_28865: response regulator transcription factor [K07666]
- QEO92_01855: response regulator transcription factor [K07667]
- QEO92_01205: response regulator transcription factor [K07684]
- QEO92_08825: nitrogen regulation protein NR(II) [K07708; EC 2.7.13.3]
- ntrC (QEO92_08830): nitrogen regulation protein NR(I) [K07712]
- QEO92_04255: ATP-binding protein [K07716; EC 2.7.13.3]
- QEO92_09045: HAMP domain-containing sensor histidine kinase [K07716; EC 2.7.13.3]
- QEO92_25345: response regulator transcription factor [K07774]
- QEO92_15535: tripartite tricarboxylate transporter permease [K07793]
- QEO92_29920: tripartite tricarboxylate transporter permease [K07793]
- QEO92_25325: tripartite tricarboxylate transporter TctB family protein [K07794]
- QEO92_14125: c-type cytochrome [K08738]
- QEO92_19130: cytochrome c family protein [K08738]
- QEO92_25635: cytochrome c family protein [K08738]
- QEO92_17835: sensor histidine kinase [K10125; EC 2.7.13.3]
- QEO92_17830: sigma-54 dependent transcriptional regulator [K10126]
- QEO92_01985: fatty acid desaturase [K10255; EC 1.14.19.23, 1.14.19.45]
- QEO92_03930: HAMP domain-containing sensor histidine kinase [K11357; EC 2.7.13.3]
- QEO92_06675: response regulator [K11443]
- QEO92_17085: TRAP transporter substrate-binding protein [K11688]
- QEO92_22110: TRAP transporter substrate-binding protein [K11688]
- QEO92_26230: TRAP transporter substrate-binding protein [K11688]
- QEO92_05955: TRAP transporter small permease [K11689]
- QEO92_11775: TRAP transporter small permease [K11689]
- QEO92_26630: TRAP transporter small permease subunit [K11689]
- QEO92_28775: TRAP transporter small permease [K11689]
- ctrA (QEO92_15925): cell cycle two-component system response regulator CtrA [K13584]
- QEO92_09380: response regulator [K13587; EC 2.7.13.3]
- cpdR1 (QEO92_16855): response regulator CpdR1 [K13589]
- QEO92_20640: response regulator [K13589]
- QEO92_08835: PAS domain-containing sensor histidine kinase [K13598; EC 2.7.13.3]
- QEO92_08840: sigma-54 dependent transcriptional regulator [K13599]
- QEO92_31035: chemotaxis protein CheB [K13924; EC 2.1.1.80, 3.1.1.61]
- mprF (QEO92_22410): bifunctional lysylphosphatidylglycerol flippase/synthetase MprF [K14205; EC 2.3.2.3]
- QEO92_23750: sensor histidine kinase [K14980; EC 2.7.13.3]
- QEO92_23755: response regulator transcription factor [K14981]
- QEO92_11495: PAS domain S-box protein [K14986; EC 2.7.13.3]
- fixJ (QEO92_11500): response regulator FixJ [K14987]
- QEO92_23860: ActS/PrrB/RegB family redox-sensitive histidine kinase [K15011; EC 2.7.13.3]
- QEO92_23855: ActR/PrrA/RegA family redox response regulator transcription factor [K15012]
- QEO92_05450: exopolysaccharide transport family protein [K16692; EC 2.7.10.3]
- msrQ (QEO92_07370): methionine sulfoxide reductase heme-binding subunit [K17247]
